DNA replication in Paenibacillus larvae subsp. larvae DSM 25430

Class: Genetic information processing. Proteins placed by automatic annotation (unreviewed entries).

Member: ribonucleoside-diphosphate reductase (EC 1.17.4.1). Genes: nrdA2 (ERIC2_c26890, V9W631), nrdB1 (ERIC2_c20420, V9W7E9), nrdA1 (ERIC2_c20430, V9W818), nrdB2 (ERIC2_c26880, V9W9T7)
  a 2'-deoxyribonucleoside 5'-diphosphate + [thioredoxin]-disulfide + H2O = a ribonucleoside 5'-diphosphate + [thioredoxin]-dithiol [RHEA:23252]
